A KEGG organism pathway
Organism: Microtus oregoni (creeping vole) (Eukaryotes > Animals > Mammals > Rodents)
Projected from a reference pathway through KEGG orthologs, so not all of it need apply to this organism.

Interactions and regulation (reference wiring, genes placed by orthology)
Key: -> activation, -| inhibition, => induced expression, =| repressed expression, --- binding, -+- dissociation, ..> indirect effect, -/- lost interaction, ... state change.
Estradiol-17beta --- Esr1/Esr2
Estradiol-17beta -> Gper1
Gper1 -> Gnas/121440831 [GNAS]
Gnas/121440831 [GNAS] -> Src; Adcy1 group (Adcy1, Adcy2, Adcy4, Adcy5, Adcy6, Adcy7, Adcy8, Adcy9, 121439713 [ADCY3], 121439725 [ADCY3])
Src -> Mmp2/Mmp9
Mmp2/Mmp9 -> 121442923 [HBEGF]/121453319 [HBEGF]
121442923 [HBEGF]/121453319 [HBEGF] -> 121442923 [HBEGF]/121453319 [HBEGF]
121442923 [HBEGF]/121453319 [HBEGF] -> Egfr
Egfr -> Shc1 group (Shc1, Shc2, Shc4, 121445583 [SHC1], 121445378 [SHC3], 121453450 [SHC3]); Pik3ca group (Pik3ca, Pik3cb, Pik3r1, Pik3r2, 121441780 [PIK3CA_B_D], 121448116 [PIK3CA_B_D], 121448002 [PIK3R1_2_3])
Shc1 group -> Grb2/121463365 [GRB2]
Grb2/121463365 [GRB2] -> Sos1/Sos2
Sos1/Sos2 -> Hras/Kras/Nras
Hras/Kras/Nras -> Raf1
Raf1 -> Map2k1/Map2k2
Map2k1/Map2k2 -> Mapk3/Mapk1
Mapk3/Mapk1 -> Esr1/Esr2; Creb1 group (Creb1, Atf4, Creb3l1, Creb3l4, Creb3, Creb3l3, Creb3l2, Creb5, Atf6b, 121439096 [ATF2], 121439299 [ATF2]) (phosphorylation)
Esr1/Esr2 --- Fos group (Fos, Jun, 121444220 [SP1], 121459388 [SP1])
Pik3ca group -> Akt1/Akt3/Akt2 (indirect effect)
Adcy1 group -> 3',5'-Cyclic AMP
3',5'-Cyclic AMP -> Prkacb/Prkaca
Prkacb/Prkaca -| Raf1
the complex of Ncoa2/Ncoa3 + Esr1/Esr2 => Bcl2; Ebag9; Krt20 group (Krt20, Krt36, Krt32, Krt35, Krt17, Krt14, Krt10, Krt16, Krt15, Krt13, Krt12, Krt27, Krt25, Krt26, Krt24, Krt40, Krt39, Krt19, Krt23, Krt9, Krt18, 121432671 [KRT1], 121442385 [KRT1], 121442394 [KRT1], 121442403 [KRT1], 121442409 [KRT1], 121442412 [KRT1], 121442433 [KRT1], 121453294 [KRT1]); Ctsd; Tff1; Pgr
the complex of Ncoa2/Ncoa3 + Esr1/Esr2 => Tff1; Pgr; Tgfa; Rara/121456676 [RARA]
4-Aminobutanoate -> Gabbr1/Gabbr2
Gabbr1/Gabbr2 -> Gnai3 group (Gnai3, Gnai2, Gnao1, 121434752 [GNAI], 121437910 [GNAI], 121458947 [GNAI])
Gnai3 group -> Kcnj3 group (Kcnj3, Kcnj6, Kcnj9, Kcnj5)
Oprm1 -> Gnai3 group
Grm1 -> Gnaq
Gnaq -> Plcb3 group (Plcb3, Plcb1, Plcb4, Plcb2)
Plcb3 group -> Diacylglycerol; D-myo-Inositol 1,4,5-trisphosphate
D-myo-Inositol 1,4,5-trisphosphate -> Itpr1/Itpr2/Itpr3
Diacylglycerol -> Prkcd
Prkcd -> Adcy1 group
Prkacb/Prkaca -| Kcnj3 group
Prkacb/Prkaca -> Creb1 group (phosphorylation)
Calcium cation -> Calml5 group (Calml5, Calm2, Calm1, Calm3, Calml4, 121432747 [CALM], 121462368 [CALM])
Calml5 group -> Nos3
Nos3 -> Nitric oxide
Nitric oxide -> Creb1 group
Estradiol-17beta -> Esr1/Esr2
Esr1/Esr2 -> Src
Src -> Pik3ca group; Hras/Kras/Nras
Akt1/Akt3/Akt2 -> Nos3

Genes
121441780: phosphatidylinositol 4,5-bisphosphate 3-kinase catalytic subunit delta isoform-like [K00922; EC 2.7.1.153]
121448116: phosphatidylinositol 4,5-bisphosphate 3-kinase catalytic subunit delta isoform isoform X1 [K00922; EC 2.7.1.153]
Pik3ca (121453059): phosphatidylinositol 4,5-bisphosphate 3-kinase catalytic subunit alpha isoform [K00922; EC 2.7.1.153]
Pik3cb (121464321): phosphatidylinositol 4,5-bisphosphate 3-kinase catalytic subunit beta isoform isoform X1 [K00922; EC 2.7.1.153]
Ctsd (121458012): cathepsin D [K01379; EC 3.4.23.5]
Mmp2 (121446989): matrix metalloproteinase-2 (gelatinase A) [K01398; EC 3.4.24.24]
Mmp9 (121460023): matrix metalloproteinase-9 (gelatinase B) [K01403; EC 3.4.24.35]
Bcl2 (121445969): apoptosis regulator Bcl-2 [K02161]
Calml5 (121432548): calmodulin-like protein 5 isoform X1 [K02183]
121432747: calmodulin-like protein 3 [K02183]
Calm2 (121432887): calmodulin-2 [K02183]
Calm1 (121434435): calmodulin-1 [K02183]
Calm3 (121449209): calmodulin-3 [K02183]
121462368: calmodulin-1 [K02183]
Calml4 (121465992): calmodulin-like protein 4 isoform X1 [K02183]
121448002: phosphatidylinositol 3-kinase regulatory subunit gamma isoform X1 [K02649]
Pik3r1 (121455952): phosphatidylinositol 3-kinase regulatory subunit alpha isoform X1 [K02649]
Pik3r2 (121462841): phosphatidylinositol 3-kinase regulatory subunit beta [K02649]
Hras (121458090): GTPase HRas [K02833]
Sos1 (121432861): son of sevenless homolog 1 isoform X1 [K03099]
Sos2 (121452307): son of sevenless homolog 2 isoform X1 [K03099]
121434806: heat shock cognate 71 kDa protein-like isoform X1 [K03283]
Hspa1l (121435244): heat shock 70 kDa protein 1-like [K03283]
121435245: heat shock 70 kDa protein 1A [K03283]
Hspa1a (121435246): heat shock 70 kDa protein 1A [K03283]
121436877: heat shock cognate 71 kDa protein-like [K03283]
121437229: heat shock cognate 71 kDa protein-like [K03283]
Hspa8 (121451608): heat shock cognate 71 kDa protein [K03283]
Hsp90aa1 (121434360): heat shock protein HSP 90-alpha [K04079]
121441898: heat shock protein HSP 90-beta-like [K04079]
Hsp90ab1 (121450510): heat shock protein HSP 90-beta [K04079]
121452402: heat shock protein HSP 90-alpha-like [K04079]
121453367: heat shock protein HSP 90-beta-like [K04079]
121459359: heat shock protein HSP 90-beta-like [K04079]
Oprm1 (121466476): mu-type opioid receptor [K04215]
Gper1 (121446019): G-protein coupled estrogen receptor 1 [K04246]
Prkacb (121451033): cAMP-dependent protein kinase catalytic subunit beta isoform X1 [K04345; EC 2.7.11.11]
Prkaca (121455756): cAMP-dependent protein kinase catalytic subunit alpha [K04345; EC 2.7.11.11]
Egfr (121459895): epidermal growth factor receptor isoform X1 [K04361; EC 2.7.10.1]
Grb2 (121436142): growth factor receptor-bound protein 2 [K04364]
121463365: growth factor receptor-bound protein 2-like [K04364]
Raf1 (121443425): RAF proto-oncogene serine/threonine-protein kinase isoform X1 [K04366; EC 2.7.11.1]
Map2k1 (121466018): dual specificity mitogen-activated protein kinase kinase 1 [K04368; EC 2.7.12.2]
Map2k2 (121459389): dual specificity mitogen-activated protein kinase kinase 2 [K04369; EC 2.7.12.2]
Mapk3 (121458143): mitogen-activated protein kinase 3 [K04371; EC 2.7.11.24]
Mapk1 (121464725): mitogen-activated protein kinase 1 [K04371; EC 2.7.11.24]
Atf4 (121461039): cyclic AMP-dependent transcription factor ATF-4 [K04374]
Fos (121452580): proto-oncogene c-Fos [K04379]
Jun (121448148): transcription factor AP-1 [K04448]
121439096: cyclic AMP-dependent transcription factor ATF-2 isoform X1 [K04450]
121439299: cyclic AMP-dependent transcription factor ATF-2 isoform X1 [K04450]
Akt1 (121434429): RAC-alpha serine/threonine-protein kinase [K04456; EC 2.7.11.1]
Akt3 (121435875): RAC-gamma serine/threonine-protein kinase isoform X1 [K04456; EC 2.7.11.1]
Akt2 (121449224): RAC-beta serine/threonine-protein kinase isoform X1 [K04456; EC 2.7.11.1]
Gnao1 (121446774): guanine nucleotide-binding protein G(o) subunit alpha isoform X1 [K04534]
Grm1 (121466446): metabotropic glutamate receptor 1 [K04603]
Gabbr1 (121435439): gamma-aminobutyric acid type B receptor [K04615]
Gabbr2 (121458339): gamma-aminobutyric acid type B receptor [K04615]
121434752: guanine nucleotide-binding protein G(i) subunit alpha-1 [K04630]
121437910: guanine nucleotide-binding protein G(i) subunit alpha-3 [K04630]
Gnai3 (121446778): guanine nucleotide-binding protein G(i) subunit alpha-3 [K04630]
121458947: guanine nucleotide-binding protein G(i) subunit alpha-1 [K04630]
Gnai2 (121464390): guanine nucleotide-binding protein G(i) subunit alpha-2 [K04630]
Gnas (121440830): guanine nucleotide-binding protein G(s) subunit alpha isoforms XLas isoform X1 [K04632]
121440831: neuroendocrine secretory protein 55-like [K04632]
Gnaq (121454687): guanine nucleotide-binding protein G(q) subunit alpha [K04634]
121444220: transcription factor Sp1 [K04684]
121459388: transcription factor Sp1-like [K04684]
Itpr1 (121440758): inositol 1,4,5-trisphosphate receptor type 1 isoform X1 [K04958]
Itpr2 (121433763): inositol 1,4,5-trisphosphate receptor type 2 [K04959]
Itpr3 (121435401): inositol 1,4,5-trisphosphate receptor type 3 isoform X1 [K04960]
Kcnj3 (121433213): G protein-activated inward rectifier potassium channel 1 [K04997]
Kcnj5 (121452002): G protein-activated inward rectifier potassium channel 4 [K04999]
Kcnj6 (121461817): G protein-activated inward rectifier potassium channel 2 isoform X1 [K05000]
Kcnj9 (121442059): G protein-activated inward rectifier potassium channel 3 [K05002]
Src (121460112): proto-oncogene tyrosine-protein kinase Src isoform X1 [K05704; EC 2.7.10.2]
Plcb3 (121454560): 1-phosphatidylinositol 4,5-bisphosphate phosphodiesterase beta-3 [K05858; EC 3.1.4.11]
Plcb1 (121460033): 1-phosphatidylinositol 4,5-bisphosphate phosphodiesterase beta-1 isoform X1 [K05858; EC 3.1.4.11]
Plcb4 (121460541): 1-phosphatidylinositol 4,5-bisphosphate phosphodiesterase beta-4 isoform X1 [K05858; EC 3.1.4.11]
Plcb2 (121465646): 1-phosphatidylinositol 4,5-bisphosphate phosphodiesterase beta-2 isoform X1 [K05858; EC 3.1.4.11]
Creb1 (121433487): cyclic AMP-responsive element-binding protein 1 isoform X1 [K05870]
Prkcd (121455195): protein kinase C delta type [K06068; EC 2.7.11.13]
121445583: SHC-transforming protein 1-like [K06279]
Shc1 (121450478): SHC-transforming protein 1 isoform X1 [K06279]
121432671: keratin, type I cytoskeletal 18-like [K07604]
Krt20 (121442293): keratin, type I cytoskeletal 20 [K07604]
Krt36 (121442325): keratin, type I cuticular Ha6 [K07604]
Krt32 (121442326): keratin, type I cuticular Ha2 [K07604]
Krt35 (121442327): keratin, type I cuticular Ha5 [K07604]
Krt17 (121442377): keratin, type I cytoskeletal 17 isoform X1 [K07604]
Krt14 (121442383): keratin, type I cytoskeletal 14 isoform X1 [K07604]
Krt10 (121442384): keratin, type I cytoskeletal 10 [K07604]
121442385: keratin, type I cytoskeletal 42 isoform X1 [K07604]
Krt16 (121442386): keratin, type I cytoskeletal 16 isoform X1 [K07604]
121442394: keratin, type I cuticular Ha1 [K07604]
Krt15 (121442397): keratin, type I cytoskeletal 15 [K07604]
Krt13 (121442398): keratin, type I cytoskeletal 13 [K07604]
121442403: keratin, type I cuticular Ha4 [K07604]
121442409: keratin, type I cuticular Ha3-II [K07604]
121442412: keratin, type I cuticular Ha3-I [K07604]
Krt12 (121442422): keratin, type I cytoskeletal 12 [K07604]
Krt27 (121442426): keratin, type I cytoskeletal 27 [K07604]
121442433: keratin, type I cytoskeletal 28 [K07604]
Krt25 (121442436): keratin, type I cytoskeletal 25 [K07604]
Krt26 (121442438): keratin, type I cytoskeletal 26 [K07604]
Krt24 (121442448): keratin, type I cytoskeletal 24 [K07604]
Krt40 (121442454): keratin, type I cytoskeletal 40 isoform X1 [K07604]
Krt39 (121442455): keratin, type I cytoskeletal 39 [K07604]
Krt19 (121442456): keratin, type I cytoskeletal 19 [K07604]
Krt23 (121442475): keratin, type I cytoskeletal 23 [K07604]
Krt9 (121442494): keratin, type I cytoskeletal 9 [K07604]
Krt18 (121444237): keratin, type I cytoskeletal 18 [K07604]
121453294: LOW QUALITY PROTEIN: keratin, type I cytoskeletal 18-like [K07604]
Kras (121466497): GTPase KRas isoform X1 [K07827]
Nras (121437938): GTPase NRas [K07828]
Adcy1 (121459308): adenylate cyclase type 1 [K08041; EC 4.6.1.1]
Adcy2 (121433645): adenylate cyclase type 2 [K08042; EC 4.6.1.1]
121439713: adenylate cyclase 3 [K08043; EC 4.6.1.1]
121439725: adenylate cyclase 3 [K08043; EC 4.6.1.1]
Adcy4 (121434995): adenylate cyclase type 4 [K08044; EC 4.6.1.1]
Adcy5 (121461694): adenylate cyclase type 5 [K08045; EC 4.6.1.1]
Adcy6 (121441427): adenylate cyclase type 6 isoform X1 [K08046; EC 4.6.1.1]
Adcy7 (121446853): adenylate cyclase type 7 [K08047; EC 4.6.1.1]
Adcy8 (121461516): adenylate cyclase type 8 isoform X1 [K08048; EC 4.6.1.1]
Adcy9 (121463621): adenylate cyclase type 9 isoform X1 [K08049; EC 4.6.1.1]
121442923: proheparin-binding EGF-like growth factor [K08523]
121453319: proheparin-binding EGF-like growth factor [K08523]
Rara (121442430): retinoic acid receptor alpha isoform X1 [K08527]
121456676: retinoic acid receptor alpha isoform X1 [K08527]
Esr1 (121466556): estrogen receptor isoform X1 [K08550]
Esr2 (121452432): estrogen receptor beta [K08551]
Pgr (121451855): progesterone receptor [K08556]
Tgfa (121435991): LOW QUALITY PROTEIN: protransforming growth factor alpha [K08774]
Creb5 (121439698): cyclic AMP-responsive element-binding protein 5 isoform X1 [K09047]
Creb3l1 (121437635): cyclic AMP-responsive element-binding protein 3-like protein 1 [K09048]
Creb3l4 (121450873): cyclic AMP-responsive element-binding protein 3-like protein 4 [K09048]
Creb3 (121458259): cyclic AMP-responsive element-binding protein 3 [K09048]
Creb3l3 (121459918): cyclic AMP-responsive element-binding protein 3-like protein 3 isoform X1 [K09048]
Creb3l2 (121463404): cyclic AMP-responsive element-binding protein 3-like protein 2 [K09048]
Atf6b (121435241): cyclic AMP-dependent transcription factor ATF-6 beta isoform X1 [K09049]
Hsp90b1 (121456988): heat shock protein 90kDa beta [K09487]
Fkbp5 (121435623): FK506-binding protein 4/5 [K09571; EC 5.2.1.8]
Fkbp4 (121442775): FK506-binding protein 4/5 [K09571; EC 5.2.1.8]
Ncoa2 (121458254): nuclear receptor coactivator 2 [K11255]
Ncoa3 (121460180): nuclear receptor coactivator 3 [K11256; EC 2.3.1.48]
Nos3 (121439958): nitric oxide synthase, endothelial [K13242; EC 1.14.13.39]
Shc2 (121459499): SHC-transforming protein 2 [K17447]
121445378: SHC-transforming protein 3-like [K17448]
121453450: SHC-transforming protein 3 [K17448]
Shc4 (121465649): SHC-transforming protein 4 isoform X1 [K17449]
Ebag9 (121437705): estrogen receptor-binding fragment-associated gene 9 protein [K22455]
Tff1 (121435590): trefoil factor 1 [K22456]

Name of this pathway: Estrogen signaling pathway - Microtus oregoni (creeping vole)
KEGG pathway morg04915
Class: Organismal Systems > Endocrine system
